Nitrogen metabolism in Derxia lacustris HL 12
Subsystem of EMBL GEMs Derxia lacustris HL 12, a genome-scale metabolic model of Derxia lacustris HL 12. It holds 8 reactions and 5 genes.
The model file names no subsystems; reactions are grouped by the subsystem or pathway that their identifiers have in BiGG, VMH, KEGG or MetaCyc, so a group may be only a fragment of its pathway.

- Allantoin + H2O -> Allantoate + H+ in the cytosol. Allantoinase (EC 3.5.2.5), encoded by WP_085316634.1.
- CO2 + 5,10-Methylenetetrahydrofolate + NADH + Ammonium -> Glycine + NAD+ + 5,6,7,8-Tetrahydrofolate in the cytosol. GLYCL 2 (EC 2.1.2.10), encoded by WP_085314322.1 or WP_085315487.1.
- NADH + 2 Nitric oxide + 2 O2 -> H+ + NAD+ + 2 Nitrate in the cytosol. Nitric oxide dioxygenase (EC 1.14.12.17), encoded by WP_085317231.1.
- 2 H+ + Nitrate + 2 Reduced ferredoxin -> H2O + Nitrite + 2 Oxidized ferredoxin in the cytosol. Ferredoxin-nitrate reductase (EC 1.7.7.2), encoded by WP_085316387.1.
- 4 H+ [cytosol] + Nitrate [cytosol] + 2 Ferrocytochrome C [cytosol] -> H2O [cytosol] + Nitrite [cytosol] + 2 H+ [periplasm] + 2 Ferricytochrome c [cytosol]. Nitrate reductase (Cytochrome c) periplasmic, no gene assigned.
- NADPH + 2 Nitric oxide + 2 O2 -> H+ + NADP+ + 2 Nitrate in the cytosol. Nitric oxide dioxygenase (EC 1.14.12.17), encoded by WP_085317231.1.
- 3 Menaquinol 8 [cytosol] + 2 H+ [periplasm] + Nitrite [periplasm] -> 3 Menaquinone 8 [cytosol] + 2 H2O [periplasm] + Ammonium [periplasm]. Nitrite Reductase (Menaquinole-8, periplasm), no gene assigned.
- 2 H+ + H2O + (-)-Ureidoglycolate -> CO2 + Glyoxylate + 2 Ammonium in the cytosol. Ureidoglycolate hydrolase (EC 3.5.3.19), no gene assigned.